Organism: Nonomuraea maritima. Proteins placed by automatic annotation (unreviewed entries).

Sub-pathway: glycine from L-threonine
Step 1 of 2: L-threonine 3-dehydrogenase (EC 1.1.1.103). Genes: tdh (SAMN05421874_11778, A0A1G9I1V4)
  L-threonine + NAD(+) = (2S)-2-amino-3-oxobutanoate + NADH + H(+) [RHEA:13161]
Step 2 of 2: glycine C-acetyltransferase (EC 2.3.1.29). Genes: kbl (SAMN05421874_11779, A0A1G9I2P0)
  glycine + acetyl-CoA = (2S)-2-amino-3-oxobutanoate + CoA [RHEA:20736]

Pathway: L-threonine degradation via oxydo-reductase pathway (amino-acid degradation) in Nonomuraea maritima.
